Organism: Halovenus aranensis. Proteins placed by automatic annotation (unreviewed entries).

Sub-pathway: L-ornithine and urea from L-arginine
Step 1 of 1: arginase (EC 3.5.3.1). Genes: SAMN05216226_104119 (A0A1G8U961)
  L-arginine + H2O = urea + L-ornithine [RHEA:20569]

Pathway: urea cycle (nitrogen metabolism) in Halovenus aranensis.
